Sec pathway in Pontibacillus chungwhensis HN14

Genome GCF_030166655.1 (Bacilli); 7 of 9 orthologous groups present.

- SecA, Preprotein translocase subunit SecA (COG0653): QNI29_RS18050 (WP_231419694.1, 838 aa), QNI29_RS18205 (WP_231419722.1, 791 aa)
- SecE, Preprotein translocase subunit SecE (COG0690): QNI29_RS00655 (WP_036787619.1, 57 aa)
- SecG, Protein translocase subunit SecG (COG1314): QNI29_RS17485 (WP_231418972.1, 78 aa)
- SecY, Preprotein translocase subunit SecY (COG0201): QNI29_RS00830 (WP_231419817.1, 430 aa)
- Srp, Signal recognition particle GTPase Srp/Ffh (COG0541): QNI29_RS09835 (WP_231416318.1, 447 aa)
- FtsY, Signal recognition particle GTPase FtsY (COG0552): QNI29_RS09825 (WP_231416316.1, 404 aa)
- YidC, Membrane protein insertase Oxa1/YidC/SpoIIIJ (COG0706): QNI29_RS03730 (WP_231418542.1, 256 aa), QNI29_RS20870 (WP_231419416.1, 254 aa)
Not found in this genome: SecB (COG1952), Oxa1 (COG1422)
